Acetyl-CoA biosynthesis in Methylotuvimicrobium buryatense

Class: Metabolic intermediate biosynthesis. Proteins placed by automatic annotation (unreviewed entries).

Sub-pathway: acetyl-CoA from acetate
Step 1 of 2: acetate kinase (EC 2.7.2.1). Genes: ackA (EQU24_07890, A0A4P9ULQ8)
  acetate + ATP = acetyl phosphate + ADP [RHEA:11352]
Step 2 of 2: phosphate acetyltransferase (EC 2.3.1.8). Genes: EQU24_05835 (A0A4P9UNM3)
  acetyl-CoA + phosphate = acetyl phosphate + CoA [RHEA:19521]
